# Protein translocation > endoplasmic reticulum > GET post-translational insertion system > GET4-GET5 scaffold subcomplex > component SGT2

Organism: Schrenkiella parvula
Source: MapMan bin assignment (PLAZA 5.0)

Genes assigned to this bin (1):
- Sp6g09620

Identifier: 23.3.2.3.2
Parent bin: Protein translocation > endoplasmic reticulum > GET post-translational insertion system > GET4-GET5 scaffold subcomplex
